One subsystem of EMBL GEMs Nitrosococcus watsonii C 113, a genome-scale metabolic model of Nitrosococcus watsonii C 113: 3 reactions and 5 genes.
The model file names no subsystems; reactions are grouped by the subsystem or pathway that their identifiers have in BiGG, VMH, KEGG or MetaCyc, so a group may be only a fragment of its pathway.

1. Methylglyoxal synthase, EC 4.2.3.3
   Dihydroxyacetone phosphate => Methylglyoxal + Phosphate  (cytosol)
   Genes: WP_013220624.1 (can also be spontaneous)

2. Lactoylglutathione lyase, EC 4.4.1.5
   Reduced glutathione + Methylglyoxal => (R)-S-Lactoylglutathione  (cytosol)
   Genes: WP_013219510.1

3. Hydroxyacylglutathione hydrolase, EC 3.1.2.6
   H2O + (R)-S-Lactoylglutathione => Reduced glutathione + H+ + D-Lactate  (cytosol)
   Genes: WP_013220378.1 or WP_013220417.1 or WP_013220760.1

Genes: WP_013220378.1, WP_013220417.1, WP_013220760.1, WP_013219510.1, WP_013220624.1

Subsystem: Methylglyoxal Metabolism